A KEGG organism pathway
Organism: Pyxicephalus adspersus (African bullfrog) (Eukaryotes > Animals > Amphibians > Anura)
Projected from a reference pathway through KEGG orthologs, so not all of it need apply to this organism.
Only part of this genome's gene assignments is listed here.

Interactions and regulation (reference wiring, genes placed by orthology)
Key: -> activation, -| inhibition, => induced expression, =| repressed expression, --- binding, -+- dissociation, ..> indirect effect, -/- lost interaction, ... state change.
140327126 [TLR1] --- CD14/TLR2/140341704 [TLR2]
CD14/TLR2/140341704 [TLR2] -> RAC1; the complex of MYD88 + TOLLIP
RAC1 -> PIK3CB group (PIK3CB, PIK3CA, PIK3CD, PIK3R2, PIK3R1, PIK3R3)
PIK3CB group -> AKT1/AKT2 (indirect effect)
AKT1/AKT2 -> NFKB1/140338519 [RELA] (indirect effect)
NFKB1/140338519 [RELA] => 140343688 [TNF]; 140324820 [IL1B]; IL6; IL12B/140327618 [IL12B]; 140326600 [IL8]/140326601 [IL8]
140327124 [TLR6] --- CD14/TLR2/140341704 [TLR2]
MYD88 -> FADD; the complex of IRAK1 + IRAK4
FADD -> 140336080 [CASP8]
the complex of IRAK1 + IRAK4 -> 140338091 [TRAF6]
140338091 [TRAF6] -> MAP3K7; IRF5
MAP3K7 -> IKBKB; MAP2K6; MAP2K4/MAP2K7 (phosphorylation)
IKBKB phosphorylates NFKBIA
NFKBIA -| NFKB1/140338519 [RELA]
MAP2K4/MAP2K7 phosphorylates MAPK10/140338800 [JNK]
MAPK10/140338800 [JNK] phosphorylates FOS/JUN
FOS/JUN => 140343688 [TNF]; 140324820 [IL1B]; IL6; IL12B/140327618 [IL12B]; 140326600 [IL8]/140326601 [IL8]
MAP2K6 phosphorylates 140324054 [P38]
140324054 [P38] -> FOS/JUN
IRF5 => 140343688 [TNF]; 140324820 [IL1B]; IL6; IL12B/140327618 [IL12B]; 140326600 [IL8]/140326601 [IL8]
MYD88 -> 140338091 [TRAF6]
TAB1 --- TAB2; MAP3K7
the complex of IKBKB + CHUK + IKBKG -> NFKB1
TLR4 -> MYD88; TICAM2
TICAM2 -> 140326474 [TRIF]
140326474 [TRIF] -> TRAF3; the complex of 140338091 [TRAF6] + RIPK1
the complex of 140338091 [TRAF6] + RIPK1 -> MAP3K7
TRAF3 -> TBK1
TBK1 -> 140337834 [IRF7]; 140340889 [IRF3] (phosphorylation)
140340889 [IRF3] => CD40; 140326673 [CXCL10] group (140326673 [CXCL10], 140326674 [CXCL10], 140327757 [CXCL10], 140327758 [CXCL10], 140327759 [CXCL10])
RIPK1 -| 140338091 [TRAF6]
MAP2K1 phosphorylates MAPK1
MAPK1 -> FOS/JUN
TLR3 -> 140326474 [TRIF]
TLR7/TLR8/140336882 [TLR7] --- MYD88
MYD88 -> IRAK1
IRAK4 --- 140338091 [TRAF6]
IRAK4 -> IRAK1 (phosphorylation)
IRAK1 -> 140337834 [IRF7] (phosphorylation)
140338091 [TRAF6] -> 140337834 [IRF7] (phosphorylation)
CHUK phosphorylates 140337834 [IRF7]
140321532 [IFNAR2] -> JAK1; TYK2
TYK2 -> the complex of IRF9 + STAT2 + STAT1
the complex of IRF9 + STAT2 + STAT1 => 140326673 [CXCL10] group
JAK1 -> the complex of IRF9 + STAT2 + STAT1

Genes
PIK3CB (140328267): phosphatidylinositol-4,5-bisphosphate 3-kinase catalytic subunit alpha/beta/delta [K00922; EC 2.7.1.153]
PIK3CA (140329756): phosphatidylinositol-4,5-bisphosphate 3-kinase catalytic subunit alpha/beta/delta [K00922; EC 2.7.1.153]
PIK3CD (140341327): phosphatidylinositol-4,5-bisphosphate 3-kinase catalytic subunit alpha/beta/delta [K00922; EC 2.7.1.153]
CTSK (140342591): cathepsin K [K01371; EC 3.4.22.38]
140342592: cathepsin K [K01371; EC 3.4.22.38]
FADD (140338048): FAS-associated death domain protein [K02373]
NFKB1 (140326757): nuclear factor NF-kappa-B p105 subunit [K02580]
PIK3R2 (140326491): phosphoinositide-3-kinase regulatory subunit alpha/beta/delta [K02649]
PIK3R1 (140334169): phosphoinositide-3-kinase regulatory subunit alpha/beta/delta [K02649]
PIK3R3 (140336280): phosphoinositide-3-kinase regulatory subunit alpha/beta/delta [K02649]
RIPK1 (140331070): receptor-interacting serine/threonine-protein kinase 1 [K02861; EC 2.7.11.1]
140343688: tumor necrosis factor-like [K03156]
CD40 (140325786): tumor necrosis factor receptor superfamily member 5 isoform X1 [K03160]
TRAF3 (140342382): TNF receptor-associated factor 3 [K03174]
140338091: TNF receptor-associated factor 6 [K03175; EC 2.3.2.27]
MAP2K1 (140324577): mitogen-activated protein kinase kinase 1 [K04368; EC 2.7.12.2]
MAPK1 (140333761): mitogen-activated protein kinase 1/3 [K04371; EC 2.7.11.24]
FOS (140342152): proto-oncogene protein c-fos [K04379]
RAC1 (140335932): Ras-related C3 botulinum toxin substrate 1 [K04392]
140336080: caspase 8 [K04398; EC 3.4.22.61]
TAB1 (140337383): TAK1-binding protein 1 [K04403]
TAB2 (140329839): TAK1-binding protein 2 [K04404]
MAP3K7 (140328800): mitogen-activated protein kinase kinase kinase 7 [K04427; EC 2.7.11.25]
MAP2K4 (140325351): mitogen-activated protein kinase kinase 4 [K04430; EC 2.7.12.2]
MAP2K7 (140323020): mitogen-activated protein kinase kinase 7 [K04431; EC 2.7.12.2]
MAP2K6 (140325554): mitogen-activated protein kinase kinase 6 [K04433; EC 2.7.12.2]
MAPK10 (140326657): mitogen-activated protein kinase 8/9/10 (c-Jun N-terminal kinase) [K04440; EC 2.7.11.24]
140338800: mitogen-activated protein kinase 8/9/10 (c-Jun N-terminal kinase) [K04440; EC 2.7.11.24]
140324054: mitogen-activated protein kinase 12-like [K04441; EC 2.7.11.24]
JUN (140336345): transcription factor AP-1 [K04448]
AKT1 (140342598): RAC serine/threonine-protein kinase [K04456; EC 2.7.11.1]
AKT2 (140344076): RAC serine/threonine-protein kinase [K04456; EC 2.7.11.1]
CHUK (140339569): inhibitor of nuclear factor kappa-B kinase subunit alpha [K04467; EC 2.7.11.10]
140324820: interleukin-1 beta-like [K04519]
IRF9 (140333402): interferon regulatory factor 9 [K04693]
MYD88 (140332092): myeloid differentiation primary response protein MyD88 [K04729]
IRAK1 (140344328): interleukin-1 receptor-associated kinase 1 [K04730; EC 2.7.11.1]
IRAK4 (140323975): interleukin-1 receptor-associated kinase 4 [K04733; EC 2.7.11.1]
NFKBIA (140341953): NF-kappa-B inhibitor alpha [K04734]
140338519: transcription factor p65 [K04735]
140321532: interferon receptor 2 [K05131]
140327126: toll-like receptor 1 [K05398]
TLR3 (140327022): toll-like receptor 3 [K05401]
TOLLIP (140337861): toll-interacting protein [K05402]
TLR7 (140333036): toll-like receptor 7 [K05404]
140336882: toll-like receptor 7 [K05404]
IL6 (140331479): interleukin 6 [K05405]
TICAM2 (140334006): TRIF-related adaptor molecule [K05409]
TBK1 (140322458): TANK-binding kinase 1 [K05410; EC 2.7.11.10]
140340889: interferon regulatory factor 3-like [K05411]
IL12B (140323403): (RefSeq) interleukin-12 subunit beta [K05425]
140327618: interleukin 12B [K05425]
140326474: toll-like receptor adapter molecule 1 [K05842]
IKBKB (140322337): inhibitor of nuclear factor kappa-B kinase subunit beta [K07209; EC 2.7.11.10]
IKBKG (140344464): inhibitor of nuclear factor kappa-B kinase subunit gamma [K07210]
IRF5 (140324228): interferon regulatory factor 5 [K09446]
140337834: interferon regulatory factor 7 [K09447]
140326600: interleukin-8-like [K10030]
140326601: interleukin-8-like [K10030]
CD14 (140323529): (RefSeq) monocyte differentiation antigen CD14 [K10159]
TLR2 (140326917): (RefSeq) toll-like receptor 2 [K10159]
140341704: LOW QUALITY PROTEIN: toll-like receptor 2 [K10159]
TLR4 (140343532): (RefSeq) toll-like receptor 4 [K10160]
140327124: toll-like receptor 6 [K10169]
TLR8 (140333024): toll-like receptor 8 [K10170]
JAK1 (140336369): Janus kinase 1 [K11217; EC 2.7.10.2]
TYK2 (140322946): non-receptor tyrosine-protein kinase TYK2 [K11219; EC 2.7.10.2]
STAT1 (140336096): signal transducer and activator of transcription 1 [K11220]
STAT2 (140328634): signal transducer and activator of transcription 2 [K11221]
140326673: C-X-C motif chemokine 10-like [K12671]
140326674: C-X-C motif chemokine 11-6-like [K12671]
140327757: C-X-C motif chemokine 10-like [K12671]
140327758: C-X-C motif chemokine 10-like [K12671]
140327759: C-X-C motif chemokine 10-like [K12671]

This pathway is Toll-like receptor signaling pathway - Pyxicephalus adspersus (African bullfrog).
KEGG pathway pads04620
Class: Organismal Systems > Immune system

Specific families of pattern recognition receptors are responsible for detecting microbial pathogens and generating innate immune responses. Toll-like receptors (TLRs) are membrane-bound receptors identified as homologs of Toll in Drosophila. Mammalian TLRs are expressed on innate immune cells, such as macrophages and dendritic cells, and respond to the membrane components of Gram-positive or Gram-negative bacteria. Pathogen recognition by TLRs provokes rapid activation of innate immunity by inducing production of proinflammatory cytokines and upregulation of costimulatory molecules. TLR signaling pathways are separated into two groups: a MyD88-dependent pathway that leads to the production of proinflammatory cytokines with quick activation of NF-{kappa}B and MAPK, and a MyD88-independent pathway associated with the induction of IFN-beta and IFN-inducible genes, and maturation of dendritic cells with slow activation of NF-{kappa}B and MAPK.
